L-lysine biosynthesis via DAP pathway in Mycobacterium tuberculosis H37Ra

Class: Amino-acid biosynthesis. Proteins placed by automatic annotation (unreviewed entries).

Sub-pathway: (S)-tetrahydrodipicolinate from L-aspartate
Step 1 of 4: aspartate kinase (EC 2.7.2.4). Genes: ask (MRA_3746, A5U935)
  L-aspartate + ATP = 4-phospho-L-aspartate + ADP [RHEA:23776]
Step 2 of 4: aspartate-semialdehyde dehydrogenase (EC 1.2.1.11). Genes: asd (MRA_3745, A5U934)
  L-aspartate 4-semialdehyde + phosphate + NADP(+) = 4-phospho-L-aspartate + NADPH + H(+) [RHEA:24284]

Sub-pathway: L-lysine from DL-2,6-diaminopimelate
Step 1 of 1: diaminopimelate decarboxylase (EC 4.1.1.20). Genes: lysA (MRA_1301, A5U1Z2)
  meso-2,6-diaminopimelate + H(+) = L-lysine + CO2 [RHEA:15101]

Sub-pathway: LL-2,6-diaminopimelate from (S)-tetrahydrodipicolinate (succinylase route)
Step 1 of 3: 2,3,4,5-tetrahydropyridine-2,6-dicarboxylate N-succinyltransferase (EC 2.3.1.117). Genes: dapD (MRA_1210, A5U1P9)
  (S)-2,3,4,5-tetrahydrodipicolinate + succinyl-CoA + H2O = (S)-2-succinylamino-6-oxoheptanedioate + CoA [RHEA:17325]
